# Nucleotide excision repair - Anopheles maculipalpis
KEGG pathway amap03420
Organism: Anopheles maculipalpis (Eukaryotes > Animals > Insects > Diptera)
The steps and any description are KEGG's general ones. This genome's genes are matched to them by orthology.
Only part of this genome's gene assignments is listed here.
Class: Genetic Information Processing > Replication and repair

Nucleotide excision repair (NER) is a mechanism to recognize and repair bulky DNA damage caused by compounds, environmental carcinogens, and exposure to UV-light. In humans hereditary defects in the NER pathway are linked to at least three diseases: xeroderma pigmentosum (XP), Cockayne syndrome (CS), and trichothiodystrophy (TTD). The repair of damaged DNA involves at least 30 polypeptides within two different sub-pathways of NER known as transcription-coupled repair (TCR-NER) and global genome repair (GGR-NER). TCR refers to the expedited repair of lesions located in the actively transcribed strand of genes by RNA polymerase II (RNAP II). In GGR-NER the first step of damage recognition involves XPC-hHR23B complex together with XPE complex (in prokaryotes, uvrAB complex). The following steps of GGR-NER and TCR-NER are similar.

## Genes
* Cdk7 (126558478): cyclin-dependent kinase 7 [K02202; EC 2.7.11.22, 2.7.11.23]
* DNApol-epsilon255 (126559914): DNA polymerase epsilon catalytic subunit 1 [K02324; EC 2.7.7.7]
* DNApol-epsilon58 (126557739): DNA polymerase epsilon subunit 2 [K02325; EC 2.7.7.7]
* Chrac-14 (126563296): DNA polymerase epsilon subunit 3 [K02326; EC 2.7.7.7]
* PolD1 (126568669): DNA polymerase delta catalytic subunit [K02327; EC 2.7.7.7]
* PolD2 (126564670): DNA polymerase delta subunit 2 [K02328]
* RpII215 (126563765): DNA-directed RNA polymerase II subunit RPB1 [K03006; EC 2.7.7.6]
* Rpb10 (126556471): DNA-directed RNA polymerases I, II, and III subunit RPABC5 [K03007]
* Rpb11 (126565649): DNA-directed RNA polymerase II subunit RPB11 [K03008]
* Rpb12 (126568644): DNA-directed RNA polymerases I, II, and III subunit RPABC4 [K03009]
* RpII140 (126556816): DNA-directed RNA polymerase II subunit RPB2 [K03010; EC 2.7.7.6]
* RpII33 (126558766): DNA-directed RNA polymerase II subunit RPB3 [K03011]
* Polr2D (126559372): DNA-directed RNA polymerase II subunit RPB4 [K03012]
* Rpb5 (126565399): DNA-directed RNA polymerases I, II, and III subunit RPABC1 [K03013]
* RpII18 (126563289): DNA-directed RNA polymerases I, II, and III subunit RPABC2 [K03014]
* Rpb7 (126559226): DNA-directed RNA polymerase II subunit RPB7 [K03015]
* Rpb8 (126568565): DNA-directed RNA polymerases I, II, and III subunit RPABC3 [K03016]
* RpII15 (126565615): DNA-directed RNA polymerase II subunit RPB9 [K03017]
* Tfb1 (126567986): transcription initiation factor TFIIH subunit 1 [K03141]
* Ssl1 (126556128): transcription initiation factor TFIIH subunit 2 [K03142]
* Tfb4 (126565165): transcription initiation factor TFIIH subunit 3 [K03143]
* mrn (126568162): transcription initiation factor TFIIH subunit 4 [K03144]
* PolE4 (126562990): DNA polymerase epsilon subunit 4 [K03506; EC 2.7.7.7]
* 126563362: RING-box protein 1A [K03868; EC 2.3.2.32]
* PCNA (126565254): proliferating cell nuclear antigen [K04802]
* CycH (126565015): cyclin H [K06634]
* RpA-70 (126557472): replication factor A1 [K07466]
* Cul4 (126561229): cullin 4 [K10609]
* pic (126556838): DNA damage-binding protein 1 [K10610]
* RPA2 (126565743): replication factor A2 [K10739]
* 126565645: replication factor A3 [K10740]
* DNAlig1 (126565809): DNA ligase 1 [K10747; EC 6.5.1.1, 6.5.1.6, 6.5.1.7]
* Gnf1 (126559978): replication factor C subunit 1 [K10754]
* 126556774: DNA repair protein complementing XP-C cells homolog [K10838]
* 126558388: UV excision repair protein RAD23 [K10839]
* Mat1 (126565081): CDK-activating kinase assembly factor MAT1 [K10842]
* hay (126568680): general transcription and DNA repair factor IIH helicase subunit XPB [K10843; EC 5.6.2.4]
* Xpd (126557592): general transcription and DNA repair factor IIH helicase subunit XPD [K10844; EC 5.6.2.3]
* Tfb5 (126565722): TFIIH basal transcription factor complex TTD-A subunit [K10845]
* mus201 (126565796): DNA excision repair protein ERCC-5 [K10846]
* Xpac (126562775): DNA-repair protein complementing XP-A cells [K10847]
* mei-9 (126556909): DNA excision repair protein ERCC-4 [K10848; EC 3.1.-.-]
* Ercc1 (126559583): DNA excision repair protein ERCC-1 [K10849]
